Vitamin B6 metabolism in unclassified Ruminococcaceae (metagenomic species pangenome msp_2009)
Subsystem of Gut microbiome atlas model msp_2009, a genome-scale metabolic model of unclassified Ruminococcaceae (metagenomic species pangenome msp_2009). It holds 3 reactions.
The model file names no subsystems; reactions are grouped by the subsystem or pathway that their identifiers have in BiGG, VMH, KEGG or MetaCyc, so a group may be only a fragment of its pathway.

1. ATP:pyridoxal 5'-phosphotransferase, EC 2.7.1.35
   ATP + Pyridoxal => ADP + Pyridoxal phosphate  (cytosol)

2. O-Phospho-4-hydroxy-L-threonine:2-oxoglutarate aminotransferase, EC 2.6.1.52
   2-Oxoglutarate + 4-(Phosphonooxy)-threonine <=> L-Glutamate + 2-Oxo-3-hydroxy-4-phosphobutanoate  (cytosol)

3. O-Phospho-4-hydroxy-L-threonine phospho-lyase (adding water), EC 4.2.3.1
   H2O + 4-(Phosphonooxy)-threonine => Phosphate + H+ + 4-Hydroxy-L-threonine  (cytosol)